# ABC transporters - Yoonia vestfoldensis
KEGG pathway lvs02010
Organism: Yoonia vestfoldensis (Prokaryotes > Bacteria > Alphaproteobacteria > Yoonia)
Derived from the reference map by orthology, which does not show that the pathway is active here.
Class: Environmental Information Processing > Membrane transport

## Interactions and regulation (reference wiring, genes placed by orthology)
* Key: -> activation, -| inhibition, => induced expression, =| repressed expression, --- binding, -+- dissociation, ..> indirect effect, -/- lost interaction, ... state change.
* Orthophosphate is linked to the complex of pstB + pstA + pstC1 + pstS/pstS1 (relation type not given)
* Tungstate is linked to the complex of tupC + tupB + tupA (relation type not given)
* Nitrate/Nitrite/Cyanate is linked to the complex of cmpD + cmpB + nrtA (relation type not given)
* Orthophosphoric monoester is linked to the complex of phnC + phnE + ttrS/phnD (relation type not given)
* Taurine is linked to the complex of tauB + ssuC + tauA (relation type not given)
* 4-Amino-5-hydroxymethyl-2-methylpyrimidine/N-Formyl-4-amino-5-aminomethyl-2-methylpyrimidine is linked to the complex of ssuB + ssuC + LOKVESSMR4R_02490 [thiY] (relation type not given)
* Spermidine/Putrescine is linked to the complex of potA + potH/potB + ydcV + spuD/potD (relation type not given)
* Thiamine is linked to the complex of thiQ + cysW + thiB (relation type not given)
* Fe3+ is linked to the complex of fbpC/potA + modB/potH + futA1/phnS (relation type not given)
* Molybdate is linked to the complex of malK + modB + modA (relation type not given)
* L-Amino acid is linked to the complex of glnQ + yhdY + glnM + yhdW (relation type not given)
* Maltose/Maltodextrin is linked to malK/ugpC (relation type not given)
* Betaine/Choline/L-Proline is linked to the complex of proV + opuAB + gbuC (relation type not given)
* Galactose oligosaccharide/Cyclomaltodextrin/Maltodextrin is linked to malK/ugpC (relation type not given)
* L-Valine/L-Leucine/L-Isoleucine is linked to the complex of livF + lptB/cysA + livM + livH + livJ/LOKVESSMR4R_03218 [livK]/LOKVESSMR4R_03291 [livK] (relation type not given)
* Mannitol/D-Sorbitol is linked to the complex of malK/ugpC + sugB + ycjO + eltP (relation type not given)
* Urea is linked to the complex of livF + metN/lsrA + livM/LOKVESSMR4R_00366 [urtC] + livH + amiC (relation type not given)
* Sucrose/Maltose/alpha,alpha-Trehalose is linked to the complex of LOKVESSMR4R_01298 [aglE] + malK + araQ + lacF (relation type not given)
* Digalacturonate is linked to the complex of araQ + lacF + msmE (relation type not given)
* Oligopeptide is linked to the complex of oppF + oppD + oppC + oppB + mppA (relation type not given)
* alpha,alpha-Trehalose/Maltose is linked to malK/ugpC (relation type not given)
* Phospholipid is linked to the complex of mkl + mlaE + LOKVESSMR4R_01970 [mlaD] (relation type not given)
* Adenosine/Inosine/Uridine is linked to the complex of tmpC/LOKVESSMR4R_00591 [bmpA] + araH/LOKVESSMR4R_00592 [nupC] + mglA + LOKVESSMR4R_00593 [nupB]/LOKVESSMR4R_02778 [nupB] (relation type not given)
* D-Xylose is linked to the complex of rbsA + xylH + xylF (relation type not given)
* AI-2/D-Ribose/D-Xylose is linked to the complex of rbsA/mglA + rbsC/alsC + alsB group (alsB, xypA, LOKVESSMR4R_01068 [rbsB], LOKVESSMR4R_02445 [rbsB], LOKVESSMR4R_02605 [rbsB], LOKVESSMR4R_02608 [rbsB]) (relation type not given)
* D-Rhamnose is linked to the complex of rbsA + lsrD + alsC + lsrB (relation type not given)
* Inositol 1-phosphate is linked to the complex of malK + sugB + malF + LOKVESSMR4R_02540 [inoE] (relation type not given)
* Glycerol is linked to the complex of ugpC + sugB + ugpA + LOKVESSMR4R_00763 [glpV] (relation type not given)

## Genes
* tupA (LOKVESSMR4R_00793): tungstate-binding protein TupA [K05772]
* tupB (LOKVESSMR4R_00546): tungstate uptake system permease protein TupB [K05773]
* tupB (LOKVESSMR4R_00795): tungstate uptake system permease protein TupB [K05773]
* tupC (LOKVESSMR4R_00547): tungstate uptake system ATP-binding protein TupC [K06857; EC 7.3.2.6]
* tupC (LOKVESSMR4R_00794): tungstate uptake system ATP-binding protein TupC [K06857; EC 7.3.2.6]
* nrtA (LOKVESSMR4R_00272): nitrate transport protein NrtA [K15576]
* cmpB (LOKVESSMR4R_00273): bicarbonate transport system permease protein CmpB [K15577]
* cmpD (LOKVESSMR4R_00274): bicarbonate transport ATP-binding protein CmpD [K15578; EC 7.3.2.4]
* tauA (LOKVESSMR4R_02314): taurine-binding periplasmic protein [K15551]
* ssuC (LOKVESSMR4R_02312): putative aliphatic sulfonates transport permease protein SsuC [K15552]
* tauB (LOKVESSMR4R_02313): taurine import ATP-binding protein TauB [K10831; EC 7.6.2.7]
* LOKVESSMR4R_02490: putative thiamine biosynthesis protein [K15598]
* ssuC (LOKVESSMR4R_02487): putative aliphatic sulfonates transport permease protein SsuC [K15599]
* ssuB (LOKVESSMR4R_02488): aliphatic sulfonates import ATP-binding protein SsuB [K15600]
* modA (LOKVESSMR4R_02256): molybdate-binding periplasmic protein [K02020]
* modB (LOKVESSMR4R_02257): molybdenum transport system permease protein ModB [K02018]
* malK (LOKVESSMR4R_02258): maltose/maltodextrin import ATP-binding protein MalK [K02017; EC 7.3.2.5]
* futA1 (LOKVESSMR4R_01634): iron uptake protein A1 [K02012]
* phnS (LOKVESSMR4R_03175): putative 2-aminoethylphosphonate-binding periplasmic protein [K02012]
* modB (LOKVESSMR4R_02011): molybdenum transport system permease protein ModB [K02011]
* potH (LOKVESSMR4R_03177): putrescine transport system permease protein PotH [K02011]
* fbpC (LOKVESSMR4R_01773): Fe(3+) ions import ATP-binding protein FbpC [K02010; EC 7.2.2.7]
* potA (LOKVESSMR4R_03176): spermidine/putrescine import ATP-binding protein PotA [K02010; EC 7.2.2.7]
* thiB (LOKVESSMR4R_03631): thiamine-binding periplasmic protein [K02064]
* cysW (LOKVESSMR4R_03632): sulfate transport system permease protein CysW [K02063]
* thiQ (LOKVESSMR4R_03633): thiamine import ATP-binding protein ThiQ [K02062; EC 7.6.2.15]
* spuD (LOKVESSMR4R_01082): putrescine-binding periplasmic protein SpuD [K11069]
* potD (LOKVESSMR4R_01353): spermidine/putrescine-binding periplasmic protein [K11069]
* potD (LOKVESSMR4R_03193): spermidine/putrescine-binding periplasmic protein [K11069]
* ydcV (LOKVESSMR4R_01084): inner membrane ABC transporter permease protein YdcV [K11070]
* ydcV (LOKVESSMR4R_01453): inner membrane ABC transporter permease protein YdcV [K11070]
* ydcV (LOKVESSMR4R_03196): inner membrane ABC transporter permease protein YdcV [K11070]
* potH (LOKVESSMR4R_01083): putrescine transport system permease protein PotH [K11071]
* potB (LOKVESSMR4R_01452): spermidine/putrescine transport system permease protein PotB [K11071]
* potB (LOKVESSMR4R_03195): spermidine/putrescine transport system permease protein PotB [K11071]
* potA (LOKVESSMR4R_01085): spermidine/putrescine import ATP-binding protein PotA [K11072; EC 7.6.2.11]
* potA (LOKVESSMR4R_01454): spermidine/putrescine import ATP-binding protein PotA [K11072; EC 7.6.2.11]
* potA (LOKVESSMR4R_03194): spermidine/putrescine import ATP-binding protein PotA [K11072; EC 7.6.2.11]
* gbuC (LOKVESSMR4R_02140): glycine betaine/carnitine transport binding protein GbuC [K02002]
* opuAB (LOKVESSMR4R_02141): glycine betaine transport system permease protein OpuAB [K02001]
* proV (LOKVESSMR4R_02142): glycine betaine/proline betaine transport system ATP-binding protein ProV [K02000; EC 7.6.2.9]
* malK (LOKVESSMR4R_00807): maltose/maltodextrin import ATP-binding protein MalK [K10111; EC 7.5.2.-]
* ugpC (LOKVESSMR4R_02328): sn-glycerol-3-phosphate import ATP-binding protein UgpC [K10111; EC 7.5.2.-]
* malK (LOKVESSMR4R_03067): maltose/maltodextrin import ATP-binding protein MalK [K10111; EC 7.5.2.-]
* eltP (LOKVESSMR4R_00804): erythritol/L-threitol-binding protein [K10227]
* ycjO (LOKVESSMR4R_00805): inner membrane ABC transporter permease protein YcjO [K10228]
* sugB (LOKVESSMR4R_00806): trehalose transport system permease protein SugB [K10229]
* LOKVESSMR4R_01298: bacterial extracellular solute-binding protein [K10232]
* lacF (LOKVESSMR4R_01299): lactose transport system permease protein LacF [K10233]
* araQ (LOKVESSMR4R_01300): L-arabinose transport system permease protein AraQ [K10234]
* malK (LOKVESSMR4R_01302): maltose/maltodextrin import ATP-binding protein MalK [K10235]
* msmE (LOKVESSMR4R_03070): multiple sugar-binding protein [K17241]
* lacF (LOKVESSMR4R_03069): lactose transport system permease protein LacF [K17242]
* araQ (LOKVESSMR4R_03068): L-arabinose transport system permease protein AraQ [K17243]
* LOKVESSMR4R_01970: MlaD protein [K02067]
* mlaE (LOKVESSMR4R_01972): putative phospholipid ABC transporter permease protein MlaE [K02066]
* mkl (LOKVESSMR4R_01971): putative ribonucleotide transport ATP-binding protein mkl [K02065]
* LOKVESSMR4R_00591: purine-binding protein [K07335]
* tmpC (LOKVESSMR4R_02774): membrane lipoprotein TmpC [K07335]
* LOKVESSMR4R_00593: branched-chain amino acid transport system / permease component [K23535]
* LOKVESSMR4R_02778: ribose ABC transporter permease protein [K23535]
* LOKVESSMR4R_00592: branched-chain amino acid transport system / permease component [K23536]
* araH (LOKVESSMR4R_02780): L-arabinose ABC transporter permease AraH [K23536]
* mglA (LOKVESSMR4R_00594): galactose/methyl galactoside import ATP-binding protein MglA [K23537]
* mglA (LOKVESSMR4R_02775): galactose/methyl galactoside import ATP-binding protein MglA [K23537]
* LOKVESSMR4R_01068: periplasmic binding protein domain protein [K10439]
* LOKVESSMR4R_02445: periplasmic binding protein domain protein [K10439]
* alsB (LOKVESSMR4R_02501): D-allose-binding periplasmic protein [K10439]
* LOKVESSMR4R_02605: D-ribose transporter subunit RbsB [K10439]
* LOKVESSMR4R_02608: D-ribose transporter subunit RbsB [K10439]
* xypA (LOKVESSMR4R_03263): xylitol-binding protein [K10439]
* rbsC (LOKVESSMR4R_01070): ribose import permease protein RbsC [K10440]
* rbsC (LOKVESSMR4R_01071): ribose import permease protein RbsC [K10440]
* alsC (LOKVESSMR4R_02443): D-allose transport system permease protein AlsC [K10440]
* rbsC (LOKVESSMR4R_02502): ribose import permease protein RbsC [K10440]
* rbsC (LOKVESSMR4R_02602): ribose import permease protein RbsC [K10440]
* rbsC (LOKVESSMR4R_03264): ribose import permease protein RbsC [K10440]
* alsC (LOKVESSMR4R_03265): D-allose transport system permease protein AlsC [K10440]
* rbsA (LOKVESSMR4R_01069): ribose import ATP-binding protein RbsA [K10441; EC 7.5.2.7]
* mglA (LOKVESSMR4R_02444): galactose/methyl galactoside import ATP-binding protein MglA [K10441; EC 7.5.2.7]
* rbsA (LOKVESSMR4R_02503): ribose import ATP-binding protein RbsA [K10441; EC 7.5.2.7]
* mglA (LOKVESSMR4R_02603): galactose/methyl galactoside import ATP-binding protein MglA [K10441; EC 7.5.2.7]
* rbsA (LOKVESSMR4R_03266): ribose import ATP-binding protein RbsA [K10441; EC 7.5.2.7]
* xylF (LOKVESSMR4R_02001): D-xylose-binding periplasmic protein [K10543]
* xylH (LOKVESSMR4R_02000): xylose transport system permease protein XylH [K10544]
* rbsA (LOKVESSMR4R_01999): ribose import ATP-binding protein RbsA [K10545; EC 7.5.2.10]
* lsrB (LOKVESSMR4R_01198): autoinducer 2-binding protein LsrB [K10559]
* alsC (LOKVESSMR4R_01200): D-allose transport system permease protein AlsC [K10560]
* lsrD (LOKVESSMR4R_01201): autoinducer 2 import system permease protein LsrD [K10561]
* rbsA (LOKVESSMR4R_01199): ribose import ATP-binding protein RbsA [K10562; EC 7.5.2.-]
* LOKVESSMR4R_02540: bacterial extracellular solute-binding protein [K17237]
* malF (LOKVESSMR4R_02541): maltose transport system permease protein MalF [K17238]
* sugB (LOKVESSMR4R_02542): trehalose transport system permease protein SugB [K17239]
* malK (LOKVESSMR4R_02543): maltose/maltodextrin import ATP-binding protein MalK [K17240]
* LOKVESSMR4R_00763: bacterial extracellular solute-binding protein [K17321]
* ugpA (LOKVESSMR4R_00766): sn-glycerol-3-phosphate transport system permease protein UgpA [K17322]
* sugB (LOKVESSMR4R_00765): trehalose transport system permease protein SugB [K17323]
* ugpC (LOKVESSMR4R_00768): sn-glycerol-3-phosphate import ATP-binding protein UgpC [K17324]
* ugpC (LOKVESSMR4R_00767): sn-glycerol-3-phosphate import ATP-binding protein UgpC [K17325]
* pstS (LOKVESSMR4R_01862): phosphate-binding protein PstS [K02040]
* pstS1 (LOKVESSMR4R_02355): phosphate-binding protein PstS 1 [K02040]
* pstC1 (LOKVESSMR4R_01863): phosphate transport system permease protein PstC 1 [K02037]
* pstA (LOKVESSMR4R_01864): phosphate transport system permease protein PstA [K02038]
* pstB (LOKVESSMR4R_01865): phosphate import ATP-binding protein PstB [K02036; EC 7.3.2.1]
* ttrS (LOKVESSMR4R_00395): tetrathionate sensor histidine kinase TtrS [K02044]
* phnD (LOKVESSMR4R_00407): phosphate-import protein PhnD [K02044]
* phnD (LOKVESSMR4R_01963): phosphate-import protein PhnD [K02044]
* phnE (LOKVESSMR4R_00397): phosphate-import permease protein PhnE [K02042]
* phnE (LOKVESSMR4R_00405): phosphate-import permease protein PhnE [K02042]
* phnE (LOKVESSMR4R_00406): phosphate-import permease protein PhnE [K02042]
* phnE (LOKVESSMR4R_01961): phosphate-import permease protein PhnE [K02042]
* phnE (LOKVESSMR4R_01962): phosphate-import permease protein PhnE [K02042]
* phnC (LOKVESSMR4R_00396): phosphate-import ATP-binding protein PhnC [K02041; EC 7.3.2.2]
* phnC (LOKVESSMR4R_00408): phosphate-import ATP-binding protein PhnC [K02041; EC 7.3.2.2]
* phnC (LOKVESSMR4R_01964): phosphate-import ATP-binding protein PhnC [K02041; EC 7.3.2.2]
* yhdW (LOKVESSMR4R_03053): putative amino-acid ABC transporter-binding protein YhdW [K09969]
* glnM (LOKVESSMR4R_03052): putative glutamine ABC transporter permease protein GlnM [K09970]
* yhdY (LOKVESSMR4R_03051): inner membrane amino-acid ABC transporter permease protein YhdY [K09971]
* glnQ (LOKVESSMR4R_03050): glutamine transport ATP-binding protein GlnQ [K09972; EC 7.4.2.1]
* livJ (LOKVESSMR4R_01515): Leu/Ile/Val/Thr-binding protein [K01999]
* LOKVESSMR4R_03218: ABC transporter substrate-binding protein [K01999]
* LOKVESSMR4R_03291: periplasmic binding protein [K01999]
* livH (LOKVESSMR4R_01518): high-affinity branched-chain amino acid transport system permease protein LivH [K01997]
* livH (LOKVESSMR4R_03222): high-affinity branched-chain amino acid transport system permease protein LivH [K01997]
* livH (LOKVESSMR4R_03293): high-affinity branched-chain amino acid transport system permease protein LivH [K01997]
* livM (LOKVESSMR4R_01519): high-affinity branched-chain amino acid ABC transporter permease LivM [K01998]
* livM (LOKVESSMR4R_03221): branched-chain amino acid ABC transporter permease [K01998]
* livM (LOKVESSMR4R_03292): branched-chain amino acid ABC transporter permease [K01998]
* lptB (LOKVESSMR4R_01516): lipopolysaccharide export system ATP-binding protein LptB [K01995]
* lptB (LOKVESSMR4R_03220): lipopolysaccharide export system ATP-binding protein LptB [K01995]
* cysA (LOKVESSMR4R_03294): sulfate/thiosulfate import ATP-binding protein CysA [K01995]
* livF (LOKVESSMR4R_01517): high-affinity branched-chain amino acid transport ATP-binding protein LivF [K01996]
* livF (LOKVESSMR4R_03219): high-affinity branched-chain amino acid transport ATP-binding protein LivF [K01996]
* livF (LOKVESSMR4R_03290): high-affinity branched-chain amino acid transport ATP-binding protein LivF [K01996]
* amiC (LOKVESSMR4R_00364): aliphatic amidase expression-regulating protein [K11959]
* amiC (LOKVESSMR4R_00863): aliphatic amidase expression-regulating protein [K11959]
* livH (LOKVESSMR4R_00365): high-affinity branched-chain amino acid transport system permease protein LivH [K11960]
* livH (LOKVESSMR4R_00864): high-affinity branched-chain amino acid transport system permease protein LivH [K11960]
* LOKVESSMR4R_00366: leucine/isoleucine/valine transporter permease subunit [K11961]
* livM (LOKVESSMR4R_00865): branched-chain amino acid ABC transporter permease [K11961]
* metN (LOKVESSMR4R_00367): methionine import ATP-binding protein MetN [K11962]
* lsrA (LOKVESSMR4R_00866): autoinducer 2 import ATP-binding protein LsrA [K11962]
* livF (LOKVESSMR4R_00368): high-affinity branched-chain amino acid transport ATP-binding protein LivF [K11963]
* livF (LOKVESSMR4R_00867): high-affinity branched-chain amino acid transport ATP-binding protein LivF [K11963]
* mppA (LOKVESSMR4R_00373): periplasmic murein peptide-binding protein [K15580]
* oppB (LOKVESSMR4R_00372): oligopeptide transport system permease protein OppB [K15581]
* oppC (LOKVESSMR4R_00371): oligopeptide transport system permease protein OppC [K15582]
* oppD (LOKVESSMR4R_00370): oligopeptide transport ATP-binding protein OppD [K15583]
* oppF (LOKVESSMR4R_00369): oligopeptide transport ATP-binding protein OppF [K10823]
* ddpA (LOKVESSMR4R_00742): putative D,D-dipeptide-binding periplasmic protein DdpA [K13893]
